Protein glycosylation in Actinopolyspora mzabensis

Class: Protein modification. Proteins placed by automatic annotation (unreviewed entries).

Other members. Genes: SAMN04487820_109124 (A0A1G9CWK9)
